RNA processing > organelle machinery > RNA modification > C-to-U RNA editing > PPR-type RNA editing factor activities > RNA editing factor (SLO1)
Lotus japonicus, MapMan bin assignment (PLAZA 5.0)

Identifier: 16.11.3.3.4.1
Parent bin: RNA processing > organelle machinery > RNA modification > C-to-U RNA editing > PPR-type RNA editing factor activities

Genes assigned to this bin (1):
- Lj3g0004149
